# Glycine, serine and threonine metabolism - Hydractinia symbiolongicarpus
KEGG pathway hsy00260
Organism: Hydractinia symbiolongicarpus (Eukaryotes > Animals > other Eumetazoa > Cnidarians)
The steps and any description are KEGG's general ones. This genome's genes are matched to them by orthology.
Class: Metabolism > Amino acid metabolism

[Serine biosynthesis, glycerate-3P => serine (module M00020, complete in this genome)]
1. 3-Phospho-D-glycerate <=> 3-Phosphonooxypyruvate. 3-Phospho-D-glycerate + NAD+ <=> 3-Phosphonooxypyruvate + NADH + H+ (R01513, EC 1.1.1.95). Catalysed by D-3-phosphoglycerate dehydrogenase / 2-oxoglutarate reductase: 130621698.
2. 3-Phosphonooxypyruvate <=> O-Phospho-L-serine. O-Phospho-L-serine + 2-Oxoglutarate <=> 3-Phosphonooxypyruvate + L-Glutamate (R04173, EC 2.6.1.52). Catalysed by phosphoserine aminotransferase: 130656784.
3. O-Phospho-L-serine => L-Serine. O-Phospho-L-serine + H2O <=> L-Serine + Orthophosphate (R00582, EC 3.1.3.3). Catalysed by phosphoserine phosphatase: 130624035.

[Betaine biosynthesis, choline => betaine (module M00555, complete in this genome)]
1. Choline => Betaine aldehyde. Choline + Acceptor <=> Betaine aldehyde + Reduced acceptor (R01025, EC 1.1.99.1). Catalysed by choline dehydrogenase: 130612078.
2. Betaine aldehyde => Betaine. Betaine aldehyde + NAD+ + H2O <=> Betaine + NADH + 2 H+ (R02565, EC 1.2.1.8). Catalysed by aldehyde dehydrogenase family 7 member A1: 130630849. Alternatively: Betaine aldehyde + NADP+ + H2O <=> Betaine + NADPH + 2 H+ (R02566, EC 1.2.1.8). Catalysed by aldehyde dehydrogenase family 7 member A1: 130630849.

[Glycine cleavage system (module M00621, complete in this genome)]
1. Glycine + Lipoylprotein <=> [Protein]-S8-aminomethyldihydrolipoyllysine + CO2 (R03425, EC 1.4.4.2). Catalysed by glycine cleavage system P protein (glycine dehydrogenase): 130630229.
2. [Protein]-S8-aminomethyldihydrolipoyllysine + Tetrahydrofolate <=> Dihydrolipoylprotein + 5,10-Methylenetetrahydrofolate + Ammonia (R04125, EC 2.1.2.10). Catalysed by glycine cleavage system T protein (aminomethyltransferase): 130626146.
3. Dihydrolipoylprotein => Lipoylprotein. Dihydrolipoylprotein + NAD+ <=> Lipoylprotein + NADH + H+ (R03815, EC 1.8.1.4). Catalysed by dihydrolipoyl dehydrogenase: 130655751.
4. From the substrate of step 2: Glycine + Tetrahydrofolate => Ammonia + 5,10-Methylenetetrahydrofolate. Glycine + Tetrahydrofolate + NAD+ <=> 5,10-Methylenetetrahydrofolate + Ammonia + CO2 + NADH + H+ (R01221, EC 1.4.1.27). Catalysed by glycine cleavage system P protein (glycine dehydrogenase): 130630229; dihydrolipoyl dehydrogenase: 130655751; glycine cleavage system T protein (aminomethyltransferase): 130626146; glycine cleavage system H protein: 130614707.

[Betaine metabolism, animals, betaine => glycine (module M00974, complete in this genome)]
1. Betaine => N,N-Dimethylglycine. Betaine + L-Homocysteine <=> N,N-Dimethylglycine + L-Methionine (R02821, EC 2.1.1.5). Catalysed by betaine-homocysteine S-methyltransferase: 130640717, 130640969, 130641098, 130645044, 130649193.
2. N,N-Dimethylglycine => Sarcosine. N,N-Dimethylglycine + Tetrahydrofolate + Electron-transferring flavoprotein <=> Sarcosine + 5,10-Methylenetetrahydrofolate + Reduced electron-transferring flavoprotein (R01565, EC 1.5.8.4). Catalysed by dimethylglycine dehydrogenase: 130644981.
3. Sarcosine => Glycine. Sarcosine + Tetrahydrofolate + Electron-transferring flavoprotein <=> Glycine + 5,10-Methylenetetrahydrofolate + Reduced electron-transferring flavoprotein (R00611, EC 1.5.8.3). Catalysed by sarcosine dehydrogenase: 130662453.

[Cysteine biosynthesis, homocysteine + serine => cysteine (module M00338, complete in this genome)]
1. L-Serine + L-Homocysteine => L-Cystathionine. L-Serine + L-Homocysteine <=> L-Cystathionine + H2O (R01290, EC 4.2.1.22). Catalysed by cystathionine beta-synthase: 130636287.
2. L-Cystathionine <=> L-Cysteine. L-Cystathionine + H2O <=> L-Cysteine + Ammonia + 2-Oxobutanoate (R01001, EC 4.4.1.1). Catalysed by cystathionine gamma-lyase: 130630450.

[Creatine pathway (module M00047, complete in this genome)]
1. L-Arginine => Guanidinoacetate. L-Arginine + Glycine <=> L-Ornithine + Guanidinoacetate (R00565, EC 2.1.4.1). Catalysed by glycine amidinotransferase: 130613429, 130613430, 130613431, 130614120, 130614172, 130621503, 130644672, 130647690, 130654754.
2. Guanidinoacetate => Creatine. S-Adenosyl-L-methionine + Guanidinoacetate <=> S-Adenosyl-L-homocysteine + Creatine (R01883, EC 2.1.1.2). Catalysed by guanidinoacetate N-methyltransferase: 130654374.
3. Creatine => Phosphocreatine. ATP + Creatine <=> ADP + Phosphocreatine (R01881, EC 2.7.3.2). Catalysed by creatine kinase: 130636970, 130638947, 130641264, 130642171, 130644290, 130644762.
4. Phosphocreatine => Creatinine. Phosphocreatine <=> Creatinine + Orthophosphate (R07420). Non-enzymatic.

[Betaine degradation, bacteria, betaine => pyruvate (module M00975, partly present)]
1. Betaine => N,N-Dimethylglycine. Reaction R13016. No gene is listed for this step.
2. N,N-Dimethylglycine => Sarcosine. Reaction R01565 (130644981), as in step 2 of module M00974.
3. Sarcosine => Glycine. Sarcosine + H2O + Oxygen <=> Glycine + Formaldehyde + Hydrogen peroxide (R00610, EC 1.5.3.1). Catalysed by sarcosine oxidase / L-pipecolate oxidase: 130624033.
4. Glycine <=> L-Serine. 5,10-Methylenetetrahydrofolate + Glycine + H2O <=> Tetrahydrofolate + L-Serine (R00945, EC 2.1.2.1). Catalysed by glycine hydroxymethyltransferase: 130622722, 130649529.
5. L-Serine => Pyruvate. L-Serine <=> Pyruvate + Ammonia (R00220, EC 4.3.1.17, 4.3.1.19). Catalysed by threonine dehydratase: 130649031, 130649401; L-serine/L-threonine ammonia-lyase: 130648849.

[Further reactions]
- L-Threonine <=> Glycine. L-Threonine <=> Glycine + Acetaldehyde (R00751, EC 4.1.2.48). Catalysed by threonine aldolase: 130623651.
- Glycine <=> Sarcosine. S-Adenosyl-L-methionine + Glycine <=> S-Adenosyl-L-homocysteine + Sarcosine (R00367, EC 2.1.1.20). Catalysed by glycine N-methyltransferase: 130656521.
- Glycine <=> L-2-Amino-3-oxobutanoic acid. Acetyl-CoA + Glycine <=> CoA + L-2-Amino-3-oxobutanoic acid (R00371, EC 2.3.1.29). Catalysed by glycine C-acetyltransferase: 130628590.
- Aminoacetone => Methylglyoxal. Aminoacetone + H2O + Oxygen <=> Methylglyoxal + Ammonia + Hydrogen peroxide (R02529, EC 1.4.3.21, 1.4.3.4). Catalysed by monoamine oxidase: 130644454; primary-amine oxidase: 130646040, 130657474.
- Glycine <=> Glyoxylate. Glycine + 2-Oxoglutarate <=> Glyoxylate + L-Glutamate (R00372, EC 2.6.1.44). Catalysed by alanine-glyoxylate transaminase / (R)-3-amino-2-methylpropionate-pyruvate transaminase: 130613780.
- Glycine => 5-Aminolevulinate. Succinyl-CoA + Glycine <=> 5-Aminolevulinate + CoA + CO2 (R00830, EC 2.3.1.37). Catalysed by 5-aminolevulinate synthase: 130626102.
- Glycine <=> L-Allothreonine. L-Allothreonine <=> Glycine + Acetaldehyde (R06171, EC 4.1.2.48). Catalysed by threonine aldolase: 130623651.
- L-Threonine => 2-Oxobutanoate. L-Threonine <=> 2-Oxobutanoate + Ammonia (R00996, EC 4.3.1.19). Catalysed by threonine dehydratase: 130649031, 130649401; L-serine/L-threonine ammonia-lyase: 130648849.
- L-Threonine => L-2-Amino-3-oxobutanoic acid. L-Threonine + NAD+ <=> L-2-Amino-3-oxobutanoic acid + NADH + H+ (R01465, EC 1.1.1.103). Catalysed by threonine 3-dehydrogenase: 130655896.
- L-Serine <=> D-Serine (R00589, EC 5.1.1.18). Catalysed by serine racemase: 130623653, 130623655, 130641510.
- L-Serine => L-Cysteine. L-Serine + Hydrogen sulfide <=> L-Cysteine + H2O (R00891, EC 4.2.1.22). Catalysed by cystathionine beta-synthase: 130636287.
- D-Glycerate <=> Hydroxypyruvate. D-Glycerate + NAD+ <=> Hydroxypyruvate + NADH + H+ (R01388, EC 1.1.1.81). Catalysed by glyoxylate/hydroxypyruvate reductase: 130657452, 130657455.
- D-Glycerate <=> Hydroxypyruvate. D-Glycerate + NADP+ <=> Hydroxypyruvate + NADPH + H+ (R01392, EC 1.1.1.79, 1.1.1.81). Catalysed by glyoxylate/hydroxypyruvate reductase: 130657452, 130657455.
- D-Glycerate => 2-Phospho-D-glycerate. D-Glycerate + ATP <=> 2-Phospho-D-glycerate + ADP (R08572, EC 2.7.1.165). Catalysed by glycerate 2-kinase: 130621130.
- 2-Phospho-D-glycerate <=> 3-Phospho-D-glycerate (R01518, EC 5.4.2.12). Catalysed by 2,3-bisphosphoglycerate-independent phosphoglycerate mutase: 130644815.

[Modules complete in this genome]
- Serine biosynthesis, glycerate-3P => serine (M00020)
- Cysteine biosynthesis, homocysteine + serine => cysteine (M00338)
- Creatine pathway (M00047)
- Betaine biosynthesis, choline => betaine (M00555)
- Glycine cleavage system (M00621)
- Betaine metabolism, animals, betaine => glycine (M00974)
